D-Amino acid metabolism - Leptogranulimonas caecicola
KEGG pathway lcal00470
Organism: Leptogranulimonas caecicola (Prokaryotes > Bacteria > Actinomycetota > Leptogranulimonas)
Genes are placed on KEGG's reference pathway by orthology. The organism may not use every step.
Class: Metabolism > Metabolism of other amino acids

Reactions
- D-Alanine => D-Alanyl-D-alanine. ATP + 2 D-Alanine <=> ADP + Orthophosphate + D-Alanyl-D-alanine (R01150, EC 6.3.2.4). Catalysed by D-alanine-D-alanine ligase: ddl (ATTO_17080).
- L-Glutamate <=> D-Glutamate (R00260, EC 5.1.1.3). Catalysed by glutamate racemase: murI (ATTO_04370).
